A KEGG organism pathway
Organism: Suicoccus acidiformans (Prokaryotes > Bacteria > Bacilli > Suicoccus)
Projected from a reference pathway through KEGG orthologs, so not all of it need apply to this organism.

## Reactions
  Chloroacetaldehyde => Chloroacetic acid. Chloroacetaldehyde + NAD+ + H2O <=> Chloroacetic acid + NADH + H+ (R05286, EC 1.2.1.3). Catalysed by aldehyde dehydrogenase (NAD+): CL176_06815, CL176_04805.
  trans-3-Chloro-2-propene-1-ol => trans-3-Chloroallyl aldehyde. trans-3-Chloro-2-propene-1-ol + NAD+ <=> trans-3-Chloroallyl aldehyde + NADH + H+ (R05233, EC 1.1.1.1). Catalysed by acetaldehyde dehydrogenase / alcohol dehydrogenase: CL176_05815.
  trans-3-Chloroallyl aldehyde => trans-3-Chloroacrylic acid. trans-3-Chloroallyl aldehyde + H2O <=> trans-3-Chloroacrylic acid + 2 H+ (R05237, EC 1.2.1.3). Catalysed by aldehyde dehydrogenase (NAD+): CL176_06815, CL176_04805.
  cis-3-Chloro-2-propene-1-ol => cis-3-Chloroallyl aldehyde. cis-3-Chloro-2-propene-1-ol + NAD+ <=> cis-3-Chloroallyl aldehyde + NADH + H+ (R05234, EC 1.1.1.1). Catalysed by acetaldehyde dehydrogenase / alcohol dehydrogenase: CL176_05815.
  cis-3-Chloroallyl aldehyde => cis-3-Chloroacrylic acid. cis-3-Chloroallyl aldehyde + H2O <=> cis-3-Chloroacrylic acid + 2 H+ (R05238, EC 1.2.1.3). Catalysed by aldehyde dehydrogenase (NAD+): CL176_06815, CL176_04805.

This pathway is Chloroalkane and chloroalkene degradation - Suicoccus acidiformans.
KEGG pathway abae00625
Class: Metabolism > Xenobiotics biodegradation and metabolism
